Organism: Tissierella creatinophila DSM 6911. Proteins placed by automatic annotation (unreviewed entries).

Sub-pathway: 5-amino-1-(5-phospho-D-ribosyl)imidazole from N(2)-formyl-N(1)-(5-phospho-D-ribosyl)glycinamide
Step 2 of 2: phosphoribosylformylglycinamidine cyclo-ligase (EC 6.3.3.1). Genes: purM (TICRE_08690, A0A1U7M7J3)
  2-formamido-N(1)-(5-O-phospho-beta-D-ribosyl)acetamidine + ATP = 5-amino-1-(5-phospho-beta-D-ribosyl)imidazole + ADP + phosphate + H(+) [RHEA:23032]

Sub-pathway: 5-amino-1-(5-phospho-D-ribosyl)imidazole-4-carboxylate from 5-amino-1-(5-phospho-D-ribosyl)imidazole (N5-CAIR route)
Step 2 of 2: 5-(carboxyamino)imidazole ribonucleotide mutase (EC 5.4.99.18). Genes: purE (TICRE_08710, A0A1U7M7E0)
  5-carboxyamino-1-(5-phospho-D-ribosyl)imidazole + H(+) = 5-amino-1-(5-phospho-D-ribosyl)imidazole-4-carboxylate [RHEA:13193]

Sub-pathway: 5-amino-1-(5-phospho-D-ribosyl)imidazole-4-carboxamide from 5-amino-1-(5-phospho-D-ribosyl)imidazole-4-carboxylate
Step 1 of 2: phosphoribosylaminoimidazolesuccinocarboxamide synthase (EC 6.3.2.6). Genes: purC (TICRE_08730, A0A1U7M782)
  5-amino-1-(5-phospho-D-ribosyl)imidazole-4-carboxylate + L-aspartate + ATP = (2S)-2-[5-amino-1-(5-phospho-beta-D-ribosyl)imidazole-4-carboxamido]succinate + ADP + phosphate + 2 H(+) [RHEA:22628]

Sub-pathway: IMP from 5-formamido-1-(5-phospho-D-ribosyl)imidazole-4-carboxamide
Step 1 of 1: IMP cyclohydrolase (EC 3.5.4.10); phosphoribosylaminoimidazolecarboxamide formyltransferase (EC 2.1.2.3); phosphoribosylglycinamide formyltransferase 1 (EC 2.1.2.2). Genes: purH (TICRE_08680, A0A1U7M793)
  IMP + H2O = 5-formamido-1-(5-phospho-D-ribosyl)imidazole-4-carboxamide [RHEA:18445]
  (6R)-10-formyltetrahydrofolate + 5-amino-1-(5-phospho-beta-D-ribosyl)imidazole-4-carboxamide = 5-formamido-1-(5-phospho-D-ribosyl)imidazole-4-carboxamide + (6S)-5,6,7,8-tetrahydrofolate [RHEA:22192]
  N(1)-(5-phospho-beta-D-ribosyl)glycinamide + (6R)-10-formyltetrahydrofolate = N(2)-formyl-N(1)-(5-phospho-beta-D-ribosyl)glycinamide + (6S)-5,6,7,8-tetrahydrofolate + H(+) [RHEA:15053]

Sub-pathway: N(1)-(5-phospho-D-ribosyl)glycinamide from 5-phospho-alpha-D-ribose 1-diphosphate
Step 1 of 2: amidophosphoribosyltransferase (EC 2.4.2.14). Genes: purF (TICRE_08700, A0A1U7M7H7)
  5-phospho-beta-D-ribosylamine + L-glutamate + diphosphate = 5-phospho-alpha-D-ribose 1-diphosphate + L-glutamine + H2O [RHEA:14905]
Step 2 of 2: phosphoribosylamine--glycine ligase (EC 6.3.4.13). Genes: purD (TICRE_08670, A0A1U7M7A5)
  5-phospho-beta-D-ribosylamine + glycine + ATP = N(1)-(5-phospho-beta-D-ribosyl)glycinamide + ADP + phosphate + H(+) [RHEA:17453]

Pathway: IMP biosynthesis via de novo pathway (purine metabolism) in Tissierella creatinophila DSM 6911.
